CMP-3-deoxy-D-manno-octulosonate biosynthesis in Noviherbaspirillum denitrificans

Class: Nucleotide-sugar biosynthesis. Proteins placed by automatic annotation (unreviewed entries).

Sub-pathway: CMP-3-deoxy-D-manno-octulosonate from 3-deoxy-D-manno-octulosonate and CTP
Step 1 of 1: 3-deoxy-manno-octulosonate cytidylyltransferase (EC 2.7.7.38). Genes: kdsB (AYR66_20875, A0A254TLT6)
  3-deoxy-alpha-D-manno-oct-2-ulosonate + CTP = CMP-3-deoxy-beta-D-manno-octulosonate + diphosphate [RHEA:23448]
